Organism: Phyllostachys edulis
Source: MapMan bin assignment (PLAZA 5.0)

Genes assigned to this bin (6):
PH02Gene42834, PH02Gene12906, PH02Gene05038, PH02Gene12910, PH02Gene21453, PH02Gene21628

MapMan bin: Phytohormone action > brassinosteroid > perception and signal transduction > receptor complex > receptor protein kinase (BRI/BRL)
Identifier: 11.3.2.1.1
Parent bin: Phytohormone action > brassinosteroid > perception and signal transduction > receptor complex
